Organism: Dianthus caryophyllus
Source: CarnationCyc enzyme list, placed on PMN pathways by enzyme name (computationally predicted pathway/genome database)

Reactions in order:
1. NAD+ + ATP => H+ + NADP+ + ADP (EC 2.7.1, 2.7.1.23)
   enzyme: NAD kinase, encoded by DCA49814, DCA37120, DCA25865, DCA55021, DCA39593, DCA27420, DCA7720, DCA12814

Genes (8): DCA49814, DCA37120, DCA25865, DCA55021, DCA39593, DCA27420, DCA7720, DCA12814

This is the pathway NADP biosynthesis

Identifier: PWY-8148
Pathway class: NAD Metabolism
Linked pathways: NAD+ -> NAD Biosynthesis
Evidence in the reference record: experimental
